Organism: Oryza brachyantha
Source: MapMan bin assignment (PLAZA 5.0)

Genes assigned to this bin (1):
- LOC102703942 (phosphoglucan phosphatase DSP4, amyloplastic)

MapMan bin: Carbohydrate metabolism > starch metabolism > degradation > dephosphorylation > phosphoglucan phosphatase (SEX4)
Identifier: 3.2.3.2.1
Parent bin: Carbohydrate metabolism > starch metabolism > degradation > dephosphorylation
